Pathway: Protein export - Burkholderia territorii
KEGG pathway btei03060
Organism: Burkholderia territorii (Prokaryotes > Bacteria > Betaproteobacteria > Burkholderia)
Derived from the reference map by orthology, which does not show that the pathway is active here.
Class: Genetic Information Processing > Folding, sorting and degradation

The protein export is the active transport of proteins from the cytoplasm to the exterior of the cell, or to the periplasmic compartment in Gram-negative bacteria. The sec dependent pathway is the general protein export system that transports newly synthesized proteins into or across the cell membrane. The translocation channel is formed from a conserved trimeric membrane protein complex, called the Sec61/SecY complex. The twin-arginine translocation (Tat) pathway is another protein transport system that transports folded proteins in bacteria, archaea, and chloroplasts. Many Tat systems comprise three functionally different membrane proteins, TatA, TatB, and TatC, but TatA and TatE seem to have overlapping functions, with TatA having by far the more important role.

Genes:
* secY (WS51_12280): preprotein translocase subunit SecY [K03076]
* WS51_12110: preprotein translocase subunit SecE [K03073]
* WS51_21635: preprotein translocase subunit SecG [K03075]
* WS51_13905: preprotein translocase subunit SecD [K03072]
* WS51_13900: preprotein translocase subunit SecF [K03074]
* WS51_13910: preprotein translocase subunit YajC [K03210]
* WS51_26230: insertase [K03217]
* secA (WS51_13205): preprotein translocase subunit SecA [K03070; EC 7.4.2.8]
* WS51_24625: preprotein translocase subunit SecB [K03071]
* WS51_13315: signal recognition particle [K03106; EC 3.6.5.4]
* WS51_24405: signal recognition particle-docking protein FtsY [K03110]
* tatA (WS51_12605): preprotein translocase subunit SecA [K03116]
* tatB (WS51_12610): preprotein translocase [K03117]
* WS51_12615: twin-arginine protein translocation system subunit TatC [K03118]
* WS51_15915: S26 family signal peptidase [K03100; EC 3.4.21.89]
* WS51_23010: signal peptidase II [K03101; EC 3.4.23.36]
